CLEC7A (Dectin-1) signaling

Organism: Plasmodium falciparum
Source: Reactome R-PFA-5607764

Inferred computationally, by protein orthology, from the curated human pathway; names of forms and residue numbers follow that pathway's proteins.

References, PMID: 12719479, 14698225, 21525931, 15956283, 12719478, 19223162, 23570314, 19122653

Parent pathway: C-type lectin receptors (CLRs)

Steps in order:

1. p-Y753,Y759-PLCG2 translocates from cytosol to plasma membrane
Reaction: p-Y753,Y759-PLCG2 (PF3D7_1013500) [cytosol] → p-Y753,Y759-PLCG2 (PF3D7_1013500) [plasma membrane]
Where:
  p-Y753,Y759-PLCG2 (PF3D7_1013500): with O4'-phospho-L-tyrosine at 753, O4'-phospho-L-tyrosine at 759
References, PMID: 11606584, 11395409, 8972730
Followed by: step 2

2. p-Y753,Y759-PLCG2 hydrolyses PIP2
Reaction: PIP2 [plasma membrane] + H2O [cytosol] → IP3 [cytosol] + DAGs [plasma membrane]
Catalysed by: p-Y753,Y759-PLCG2 (PF3D7_1013500) [plasma membrane], phosphatidylinositol-4,5-bisphosphate phospholipase C activity (EC 3.1.4.11)
Where:
  PIP2 = 1-phosphatidyl-1D-myo-inositol 4,5-bisphosphate(5-)
  IP3 = 1D-myo-inositol 1,4,5-trisphosphate(6-)
  DAGs = diglyceride
References, PMID: 7612269

Genes (1): PF3D7_1013500